# ABC transporters - Agromyces mangrovi Wang et al. 2018
KEGG pathway amav02010
Organism: Agromyces mangrovi Wang et al. 2018 (Prokaryotes > Bacteria > Actinomycetota > Agromyces)
Projected from a reference pathway through KEGG orthologs, so not all of it need apply to this organism.
Class: Environmental Information Processing > Membrane transport

[Interactions and regulation (reference wiring, genes placed by orthology)]
  Orthophosphate is linked to the complex of pstB + GCM10025877_06610 [pstA] + GCM10025877_06600 [pstC] + GCM10025877_06590 [pstS]/GCM10025877_29620 [pstS] (relation type not given).
  Orthophosphoric monoester is linked to the complex of phnC + GCM10025877_24830 [phnE]/GCM10025877_24840 [phnE] + GCM10025877_24810 [phnD] (relation type not given).
  Lipopolysaccharide is linked to the complex of GCM10025877_27280 [wzt] + GCM10025877_02990 [wzm] (relation type not given).
  Alkanesulfonate is linked to the complex of GCM10025877_10420 [ssuB]/GCM10025877_13840 [ssuB]/GCM10025877_25420 [ssuB] + ssuC_2/GCM10025877_13860 [ssuC] + GCM10025877_10410 [ssuA]/GCM10025877_13850 [ssuA] (relation type not given).
  4-Amino-5-hydroxymethyl-2-methylpyrimidine/N-Formyl-4-amino-5-aminomethyl-2-methylpyrimidine is linked to GCM10025877_13350 [thiY] (relation type not given).
  Lipo-oligosaccharide is linked to the complex of GCM10025877_26610 [nodI] + GCM10025877_26620 [nodJ]/GCM10025877_26630 [nodJ] (relation type not given).
  Spermidine/Putrescine is linked to the complex of GCM10025877_21060 [potA] + GCM10025877_21040 [potB] + GCM10025877_21050 [potD] (relation type not given).
  Fe3+ is linked to the complex of fbpC + GCM10025877_02080 [afuB] + GCM10025877_02070 [afuA] (relation type not given).
  Molybdate is linked to the complex of GCM10025877_24900 [modC] + GCM10025877_24930 [modA] (relation type not given).
  L-Glutamate is linked to the complex of GCM10025877_30450 [gluA] + GCM10025877_30480 [gluD] + GCM10025877_30470 [gluC] + GCM10025877_30460 [gluB] (relation type not given).
  Putrescine is linked to GCM10025877_21030 [potI] (relation type not given).
  Maltose/Maltodextrin is linked to the complex of GCM10025877_06360 [msmX] + GCM10025877_14020 [malF]/GCM10025877_19980 [malF] + GCM10025877_14030 [malE] (relation type not given).
  Betaine/Choline/L-Proline is linked to the complex of GCM10025877_15000 [proV] + GCM10025877_14990 [proW] + GCM10025877_14980 [proX] (relation type not given).
  Betaine/Choline/L-Proline is linked to the complex of GCM10025877_31690 [opuA] + GCM10025877_31700 [opuBD]/GCM10025877_31710 [opuBD] + GCM10025877_31720 [opuC] (relation type not given).
  Galactose oligosaccharide/Cyclomaltodextrin/Maltodextrin is linked to the complex of GCM10025877_06360 [msmX] + GCM10025877_14010 [ganQ]/GCM10025877_19990 [ganQ] + GCM10025877_19970 [cycB] (relation type not given).
  L-Valine/L-Leucine/L-Isoleucine is linked to the complex of livF group (livF, GCM10025877_05190 [livF], GCM10025877_07690 [livF], GCM10025877_28740 [livF]) + livG group (livG, GCM10025877_05180 [livG], GCM10025877_07680 [livG], GCM10025877_28730 [livG]) + livM group (livM, GCM10025877_05210 [livM], GCM10025877_07670 [livM], GCM10025877_28760 [livM]) + livH group (livH, GCM10025877_05200 [livH], GCM10025877_07660 [livH], GCM10025877_28750 [livH]) + livK group (livK, GCM10025877_05170 [livK], GCM10025877_07700 [livK], GCM10025877_28720 [livK]) (relation type not given).
  Melibiose/Raffinose/Isomaltotriose is linked to the complex of GCM10025877_06360 [msmX] + GCM10025877_13660 [msmG] group (GCM10025877_13660 [msmG], GCM10025877_13720 [msmG], GCM10025877_17060 [msmG], GCM10025877_18420 [msmG], GCM10025877_22270 [msmG], GCM10025877_22490 [msmG]) + msmF_1 group (msmF_1, msmF_2, GCM10025877_13730 [msmF], GCM10025877_17050 [msmF], GCM10025877_18430 [msmF]) + msmE group (msmE, GCM10025877_13740 [msmE], GCM10025877_17070 [msmE], GCM10025877_18440 [msmE], GCM10025877_22250 [msmE], GCM10025877_22470 [msmE]) (relation type not given).
  Mannitol/D-Sorbitol is linked to GCM10025877_06360 [msmX] (relation type not given).
  Sucrose/Maltose/alpha,alpha-Trehalose is linked to the complex of GCM10025877_21840 [aglE] + GCM10025877_06360 [msmX] + GCM10025877_21860 [aglG] + GCM10025877_21850 [aglF] (relation type not given).
  Oligopeptide is linked to GCM10025877_03620 [oppF] (relation type not given).
  Glutathione is linked to the complex of GCM10025877_03640 [gsiD] + GCM10025877_03660 [gsiB] (relation type not given).
  Cellobiose is linked to the complex of GCM10025877_06360 [msmX] + cebG + cebF + cebE (relation type not given).
  alpha-1,5-L-Arabinobiose/alpha-1,5-L-Arabinotriose/alpha-1,5-L-Arabinotetraose is linked to GCM10025877_06360 [msmX] (relation type not given).
  Chitobiose is linked to the complex of GCM10025877_07050 [dasC] + GCM10025877_07060 [dasB] + GCM10025877_07070 [dasA] + GCM10025877_06360 [msmX] (relation type not given).
  Manganese is linked to the complex of GCM10025877_12920 [mntA] + GCM10025877_12930 [mntB] + GCM10025877_12910 [mntC] (relation type not given).
  Coelichelin/Fe-enterobactin is linked to the complex of GCM10025877_28090 [fagD] + GCM10025877_28060 [fepD] + GCM10025877_28080 [fepC] + GCM10025877_28070 [fepG] (relation type not given).
  D-Glucose/D-Mannose is linked to GCM10025877_06360 [msmX] (relation type not given).
  Adenosine/Inosine/Uridine is linked to GCM10025877_26790 [bmpA] (relation type not given).
  D-Xylose is linked to the complex of GCM10025877_22020 [xylG] + GCM10025877_22010 [xylH] + GCM10025877_22030 [xylF] (relation type not given).
  AI-2/D-Ribose/D-Xylose is linked to the complex of GCM10025877_21590 [rbsA] + rbsC + GCM10025877_21600 [rbsB] (relation type not given).
  Biotin is linked to the complex of GCM10025877_02520 [bioN] + GCM10025877_02510 [bioM] + GCM10025877_02500 [bioY] (relation type not given).
  D-Fructose is linked to the complex of GCM10025877_16960 [frcA] + GCM10025877_16950 [frcC] + GCM10025877_16940 [frcB] (relation type not given).
  D-Rhamnose is linked to the complex of rbsA + rhaQ + rhaP + GCM10025877_24610 [rhaS] (relation type not given).
  Biotin is linked to the complex of GCM10025877_01100 [ecfT]/GCM10025877_11300 [ecfT] + GCM10025877_02500 [bioY] (relation type not given).

[Genes]
  GCM10025877_10410: lipoprotein [K15553]
  GCM10025877_13850: ABC transporter substrate-binding protein [K15553]
  GCM10025877_13860: ABC transporter permease [K15554]
  ssuC_2 (GCM10025877_25410): sulfate ABC transporter permease [K15554]
  GCM10025877_10420: ABC transporter ATP-binding protein [K15555; EC 7.6.2.14]
  GCM10025877_13840: ABC transporter [K15555; EC 7.6.2.14]
  GCM10025877_25420: ABC transporter ATP-binding protein [K15555; EC 7.6.2.14]
  GCM10025877_13350: hypothetical protein [K15598]
  GCM10025877_24930: molybdate-binding protein [K02020]
  GCM10025877_24900: hypothetical protein [K02017; EC 7.3.2.5]
  GCM10025877_02070: iron ABC transporter substrate-binding protein [K02012]
  GCM10025877_02080: iron ABC transporter permease [K02011]
  fbpC (GCM10025877_02090): Fe(3+) ions import ATP-binding protein FbpC [K02010; EC 7.2.2.7]
  GCM10025877_21050: ABC transporter substrate-binding protein [K11069]
  GCM10025877_21040: ABC transporter permease [K11071]
  GCM10025877_21060: polyamine-transporting ATPase [K11072; EC 7.6.2.11]
  GCM10025877_21030: putrescine ABC transporter permease PotI [K11074]
  GCM10025877_14980: glycine/betaine ABC transporter substrate-binding protein [K02002]
  GCM10025877_14990: hypothetical protein [K02001]
  GCM10025877_15000: glycine/betaine ABC transporter ATP-binding protein [K02000; EC 7.6.2.9]
  GCM10025877_31720: glycine/betaine ABC transporter permease [K05845]
  GCM10025877_31700: ABC transporter permease [K05846]
  GCM10025877_31710: ABC transporter permease [K05846]
  GCM10025877_31690: ABC transporter ATP-binding protein [K05847; EC 7.6.2.9]
  GCM10025877_14030: hypothetical protein [K10108]
  GCM10025877_14020: sugar ABC transporter permease [K10109]
  GCM10025877_19980: sugar ABC transporter permease [K10109]
  GCM10025877_06360: ABC transporter ATP-binding protein [K10112; EC 7.5.2.-]
  GCM10025877_19970: sugar ABC transporter substrate-binding protein [K15770]
  GCM10025877_14010: sugar ABC transporter permease [K15772]
  GCM10025877_19990: sugar ABC transporter permease [K15772]
  msmE (GCM10025877_13680): ABC transporter substrate-binding protein [K10117]
  GCM10025877_13740: hypothetical protein [K10117]
  GCM10025877_17070: ABC transporter substrate-binding protein [K10117]
  GCM10025877_18440: hypothetical protein [K10117]
  GCM10025877_22250: ABC transporter substrate-binding protein [K10117]
  GCM10025877_22470: hypothetical protein [K10117]
  msmF_1 (GCM10025877_13670): sugar ABC transporter permease [K10118]
  GCM10025877_13730: sugar ABC transporter permease [K10118]
  GCM10025877_17050: hypothetical protein [K10118]
  GCM10025877_18430: bicyclomycin resistance protein [K10118]
  msmF_2 (GCM10025877_22260): sugar ABC transporter permease [K10118]
  GCM10025877_13660: sugar ABC transporter permease [K10119]
  GCM10025877_13720: ABC transporter permease [K10119]
  GCM10025877_17060: sugar ABC transporter permease [K10119]
  GCM10025877_18420: sugar ABC transporter permease [K10119]
  GCM10025877_22270: sugar ABC transporter permease [K10119]
  GCM10025877_22490: ABC transporter permease [K10119]
  GCM10025877_21840: alpha-glucoside ABC transporter substrate-binding protein [K10232]
  GCM10025877_21850: alpha-glucoside ABC transporter permease [K10233]
  GCM10025877_21860: sugar ABC transporter permease [K10234]
  cebE (GCM10025877_18780): sugar ABC transporter substrate-binding protein [K10240]
  cebF (GCM10025877_18770): sugar ABC transporter permease [K10241]
  cebG (GCM10025877_18760): sugar ABC transporter permease [K10242]
  GCM10025877_07070: sugar ABC transporter substrate-binding protein [K17329]
  GCM10025877_07060: sugar ABC transporter permease [K17330]
  GCM10025877_07050: sugar ABC transporter permease [K17331]
  GCM10025877_26790: BMP family ABC transporter substrate-binding protein [K07335]
  GCM10025877_21600: sugar ABC transporter substrate-binding protein [K10439]
  rbsC (GCM10025877_21580): sugar ABC transporter permease [K10440]
  GCM10025877_21590: sugar ABC transporter ATP-binding protein [K10441; EC 7.5.2.7]
  GCM10025877_22030: ABC transporter substrate-binding protein [K10543]
  GCM10025877_22010: ABC transporter permease [K10544]
  GCM10025877_22020: ABC transporter ATP-binding protein [K10545; EC 7.5.2.10]
  GCM10025877_16940: sugar ABC transporter [K10552]
  GCM10025877_16950: ABC transporter permease [K10553]
  GCM10025877_16960: sugar ABC transporter ATP-binding protein [K10554]
  GCM10025877_24610: rhamnose ABC transporter substrate-binding protein [K10559]
  rhaP (GCM10025877_24590): sugar ABC transporter permease [K10560]
  rhaQ (GCM10025877_24600): sugar ABC transporter permease [K10561]
  rbsA (GCM10025877_24580): ribose import ATP-binding protein RbsA [K10562; EC 7.5.2.-]
  GCM10025877_06590: phosphate-binding protein PstS [K02040]
  GCM10025877_29620: hypothetical protein [K02040]
  GCM10025877_06600: phosphate transport system permease protein [K02037]
  GCM10025877_06610: phosphate transport system permease protein PstA [K02038]
  pstB (GCM10025877_06620): phosphate import ATP-binding protein PstB [K02036; EC 7.3.2.1]
  GCM10025877_24810: hypothetical protein [K02044]
  GCM10025877_24830: phosphonate ABC transporter permease [K02042]
  GCM10025877_24840: ABC transporter permease [K02042]
  phnC (GCM10025877_24820): phosphonates import ATP-binding protein PhnC [K02041; EC 7.3.2.2]
  GCM10025877_30460: glutamate-binding protein [K10005]
  GCM10025877_30470: amino acid ABC transporter permease [K10006]
  GCM10025877_30480: glutamate ABC transporter permease [K10007]
  GCM10025877_30450: arginine ABC transporter ATP-binding protein [K10008; EC 7.4.2.1]
  GCM10025877_05170: branched-chain amino acid ABC transporter substrate-binding protein [K01999]
  GCM10025877_07700: branched-chain amino acid ABC transporter substrate-binding protein [K01999]
  livK (GCM10025877_12680): ABC transporter substrate-binding protein [K01999]
  GCM10025877_28720: ABC transporter substrate-binding protein [K01999]
  GCM10025877_05200: branched-chain amino acid ABC transporter permease [K01997]
  GCM10025877_07660: hypothetical protein [K01997]
  livH (GCM10025877_12700): branched-chain amino acid ABC transporter permease [K01997]
  GCM10025877_28750: branched-chain amino acid ABC transporter permease [K01997]
  GCM10025877_05210: branched-chain amino acid ABC transporter permease [K01998]
  GCM10025877_07670: branched-chain amino acid ABC transporter permease [K01998]
  livM (GCM10025877_12690): branched-chain amino acid ABC transporter permease [K01998]
  GCM10025877_28760: branched-chain amino acid ABC transporter permease [K01998]
  GCM10025877_05180: ABC transporter ATP-binding protein [K01995]
  GCM10025877_07680: ABC transporter ATP-binding protein [K01995]
  livG (GCM10025877_12720): ABC transporter ATP-binding protein [K01995]
  GCM10025877_28730: ABC transporter ATP-binding protein [K01995]
  GCM10025877_05190: ABC transporter ATP-binding protein [K01996]
  GCM10025877_07690: ABC transporter ATP-binding protein [K01996]
  livF (GCM10025877_12710): ABC transporter ATP-binding protein [K01996]
  GCM10025877_28740: ABC transporter ATP-binding protein [K01996]
  GCM10025877_03620: putative oligopeptide ABC transporter, ATP-binding protein [K10823, K15583]
  GCM10025877_03660: peptide ABC transporter substrate-binding protein [K13889]
  GCM10025877_03640: ABC transporter permease [K13891]
  GCM10025877_28090: periplasmic binding protein [K25286]
  GCM10025877_28060: iron ABC transporter permease [K23186]
  GCM10025877_28070: ABC transporter permease [K23187]
  GCM10025877_28080: ABC transporter ATP-binding protein [K23188; EC 7.2.2.17, 7.2.2.-]
  GCM10025877_12910: metal ABC transporter substrate-binding protein [K11601]
  GCM10025877_12930: membrane protein [K11602]
  GCM10025877_12920: ABC transporter [K11603; EC 7.2.2.5]
  GCM10025877_02500: biotin transporter BioY [K03523]
  GCM10025877_02520: cobalt ABC transporter permease [K16783]
  GCM10025877_02510: ABC transporter ATPase [K16784; EC 7.6.2.-]
  GCM10025877_01100: ABC transporter [K16785]
  GCM10025877_11300: hypothetical protein [K16785]
  GCM10025877_02990: transport permease protein [K09690]
  GCM10025877_27280: hypothetical protein [K09691; EC 7.5.2.14]
  GCM10025877_26620: transport permease protein [K09694]
  GCM10025877_26630: transport permease protein [K09694]
  GCM10025877_26610: ABC transporter [K09695]
  GCM10025877_02650: cell division protein FtsX [K09811]
  GCM10025877_02660: hypothetical protein [K09812]
  GCM10025877_04340: multidrug ABC transporter ATP-binding protein [K18887]
  GCM10025877_04330: multidrug ABC transporter ATP-binding protein [K18888]
  GCM10025877_26120: ABC transporter ATP-binding protein [K18230]
